D-ribose degradation in Maribellus luteus

Class: Carbohydrate metabolism. Proteins placed by automatic annotation (unreviewed entries).

Sub-pathway: D-ribose 5-phosphate from beta-D-ribopyranose
Step 2 of 2: ribokinase (EC 2.7.1.15). Genes: rbsK (D1614_07565, A0A399SZ10)
  D-ribose + ATP = D-ribose 5-phosphate + ADP + H(+) [RHEA:13697]
